ecModel_batch (Yeast-Species-GEMs, ec_Eremothecium_sinecaudum_GEM): Reactions with no subsystem (part 9 of 15)
Organism: Eremothecium sinecaudum
2982 reactions and 502 genes.

1695. tyrosine transport (r_2087)
   L-tyrosine [cytoplasm] → L-tyrosine [peroxisome]

1696. tyrosine transport (reversible) (r_2087_REV)
   L-tyrosine [peroxisome] → L-tyrosine [cytoplasm]

1697. L-tyrosine transport (reversible) (r_1223_REV)
   H+ [cytoplasm] + L-tyrosine [cytoplasm] → H+ [extracellular] + L-tyrosine [extracellular]
   Genes: BAP2 [YBR068C] or TAT1 [YBR069C] or AGP1 [YCL025C] or BAP3 [YDR046C] or GAP1 [YKR039W] or TAT2 [YOL020W]

1698. L-valine transport (r_1224)
   H+ [extracellular] + L-valine [extracellular] → H+ [cytoplasm] + L-valine [cytoplasm]
   Genes: BAP2 [YBR068C] or TAT1 [YBR069C] or AGP1 [YCL025C] or BAP3 [YDR046C] or GAP1 [YKR039W]

1699. valine transport (r_2093)
   L-valine [cytoplasm] → L-valine [mitochondrion]

1700. valine transport (reversible) (r_2093_REV)
   L-valine [mitochondrion] → L-valine [cytoplasm]

1701. L-valine transport (reversible) (r_1224_REV)
   H+ [cytoplasm] + L-valine [cytoplasm] → H+ [extracellular] + L-valine [extracellular]
   Genes: BAP2 [YBR068C] or TAT1 [YBR069C] or AGP1 [YCL025C] or BAP3 [YDR046C] or GAP1 [YKR039W]

1702. nicotinate transport (r_1235)
   nicotinate [extracellular] → nicotinate [cytoplasm]
   Genes: AW171_hschr53126 [A0A0X8HTJ2_9SACH]

1703. nicotinate transport (r_4605)
   H+ [cytoplasm] + nicotinate [cytoplasm] → H+ [mitochondrion] + nicotinate [mitochondrion]

1704. nicotinate transport (reversible) (r_4605_REV)
   H+ [mitochondrion] + nicotinate [mitochondrion] → H+ [cytoplasm] + nicotinate [cytoplasm]

1705. nicotinate transport (reversible) (r_1235_REV)
   nicotinate [cytoplasm] → nicotinate [extracellular]
   Genes: AW171_hschr53126 [A0A0X8HTJ2_9SACH]

1706. octadecanoate (n-C18:0) transport (r_1236)
   stearate [cytoplasm] → stearate [peroxisome]
   Genes: PXA2 [A0A0X8HR74_9SACH] and PXA1 [A0A109UX13_9SACH]

1707. octadecanoate (n-C18:0) transport (reversible) (r_1236_REV)
   stearate [peroxisome] → stearate [cytoplasm]
   Genes: PXA2 [A0A0X8HR74_9SACH] and PXA1 [A0A109UX13_9SACH]

1708. stearate [cytoplasm] SLIME rxn (r_3977)
   stearate → 0.283475 fatty acid backbone + 0.284483 C18:0 chain  (cytoplasm)

1709. stearate transport, cytoplasm-ER membrane (r_3512)
   stearate [cytoplasm] → stearate [endoplasmic reticulum membrane]

1710. stearate transport, cytoplasm-ER membrane (reversible) (r_3512_REV)
   stearate [endoplasmic reticulum membrane] → stearate [cytoplasm]

1711. octadecanoate (n-C18:0) transport, cytoplasm-lipid particle (r_3573)
   stearate [cytoplasm] → stearate [lipid particle]

1712. octadecanoate (n-C18:0) transport, cytoplasm-lipid particle (reversible) (r_3573_REV)
   stearate [lipid particle] → stearate [cytoplasm]

1713. octadecanoate (n-C18:0) transport (reversible) (r_1981_REV)
   stearate [cytoplasm] → stearate [extracellular]

1714. octadecanoate (n-C18:0) transport (r_1981)
   stearate [extracellular] → stearate [cytoplasm]

1715. stearate transport, cell envelope-cytoplasm (reversible) (r_3610_REV)
   stearate [cytoplasm] → stearate [cell envelope]

1716. stearate transport, cell envelope-cytoplasm (r_3610)
   stearate [cell envelope] → stearate [cytoplasm]

1717. stearate transport, mitochondrial membrane-cytoplasm (reversible) (r_3679_REV)
   stearate [cytoplasm] → stearate [mitochondrial membrane]

1718. stearate transport, mitochondrial membrane-cytoplasm (r_3679)
   stearate [mitochondrial membrane] → stearate [cytoplasm]

1719. pantothenate transport (r_1241)
   (R)-pantothenate [extracellular] + H+ [extracellular] → (R)-pantothenate [cytoplasm] + H+ [cytoplasm]
   Genes: FEN2 [A0A109UYV4_9SACH]

1720. pantothenate transport (reversible) (r_1241_REV)
   (R)-pantothenate [cytoplasm] + H+ [cytoplasm] → (R)-pantothenate [extracellular] + H+ [extracellular]
   Genes: FEN2 [A0A109UYV4_9SACH]

1721. potassium transport (r_1249)
   H+ [extracellular] + potassium [extracellular] → H+ [cytoplasm] + potassium [cytoplasm]
   Genes: NHX1 [A0A109UZV0_9SACH] or TRK1 [A0A109UX23_9SACH]

1722. potassium transport (reversible) (r_1249_REV)
   H+ [cytoplasm] + potassium [cytoplasm] → H+ [extracellular] + potassium [extracellular]
   Genes: NHX1 [A0A109UZV0_9SACH] or TRK1 [A0A109UX23_9SACH]

1723. Vacuolar cation-chloride cotransporter 1 (Vacuolar homolog of CCC family protein 1) (reversible) (r_4167_REV), EC 3.6.3.7
   potassium [cytoplasm] + sodium [cytoplasm] + chloride [cytoplasm] → sodium [vacuole] + potassium [vacuole] + chloride [vacuole]
   Genes: VHC1 [A0A109UZE3_9SACH]

1724. Vacuolar cation-chloride cotransporter 1 (Vacuolar homolog of CCC family protein 1) (r_4167), EC 3.6.3.7
   sodium [vacuole] + potassium [vacuole] + chloride [vacuole] → potassium [cytoplasm] + sodium [cytoplasm] + chloride [cytoplasm]
   Genes: VHC1 [A0A109UZE3_9SACH]

1725. Anion/proton exchange transporter GEF1 (CLC protein GEF1) (ClC-A) (ClC-Y1) (Voltage-gated chloride channel) [Cleaved into: GEF1 N-terminal; GEF1 C-terminal] (reversible) (r_4263_REV)
   chloride [cytoplasm] → chloride [Golgi]
   Genes: GEF1 [A0A0X8HSB1_9SACH]

1726. Anion/proton exchange transporter GEF1 (CLC protein GEF1) (ClC-A) (ClC-Y1) (Voltage-gated chloride channel) [Cleaved into: GEF1 N-terminal; GEF1 C-terminal] (r_4263)
   chloride [Golgi] → chloride [cytoplasm]
   Genes: GEF1 [A0A0X8HSB1_9SACH]

1727. chloride transport (reversible) (r_4588_REV)
   chloride [cytoplasm] → chloride [extracellular]
   Genes: BOR1 [A0A120K1M2_9SACH]

1728. chloride transport (r_4588)
   chloride [extracellular] → chloride [cytoplasm]
   Genes: BOR1 [A0A120K1M2_9SACH]

1729. putrescine transport (r_1251)
   H+ [cytoplasm] + putrescine [extracellular] → H+ [extracellular] + putrescine [cytoplasm]
   Genes: TPO4 [A0A109UVY5_9SACH]

1730. putrescine transport (r_1252)
   H+ [vacuole] + putrescine [cytoplasm] → H+ [cytoplasm] + putrescine [vacuole]
   Genes: TPO4 [A0A109UVY5_9SACH]

1731. putrescine transport (reversible) (r_1252_REV)
   H+ [cytoplasm] + putrescine [vacuole] → H+ [vacuole] + putrescine [cytoplasm]
   Genes: TPO4 [A0A109UVY5_9SACH]

1732. putrescine transport (reversible) (r_1251_REV)
   H+ [extracellular] + putrescine [cytoplasm] → H+ [cytoplasm] + putrescine [extracellular]
   Genes: TPO4 [A0A109UVY5_9SACH]

1733. spermidine transport (r_1260)
   H+ [cytoplasm] + spermidine [extracellular] → H+ [extracellular] + spermidine [cytoplasm]
   Genes: AGP2 [A0A109UWH3_9SACH] or GAP1 [YKR039W] or TPO4 [A0A109UVY5_9SACH] or SAM3 [YPL274W]

1734. spermidine transport (r_1261)
   H+ [vacuole] + spermidine [cytoplasm] → H+ [cytoplasm] + spermidine [vacuole]
   Genes: TPO4 [A0A109UVY5_9SACH]

1735. spermidine transport (reversible) (r_1261_REV)
   H+ [cytoplasm] + spermidine [vacuole] → H+ [vacuole] + spermidine [cytoplasm]
   Genes: TPO4 [A0A109UVY5_9SACH]

1736. spermidine transport (reversible) (r_1260_REV)
   H+ [extracellular] + spermidine [cytoplasm] → H+ [cytoplasm] + spermidine [extracellular]
   Genes: AGP2 [A0A109UWH3_9SACH] or GAP1 [YKR039W] or TPO4 [A0A109UVY5_9SACH] or SAM3 [YPL274W]

1737. spermine transport (r_1262)
   H+ [cytoplasm] + spermine [extracellular] → H+ [extracellular] + spermine [cytoplasm]
   Genes: TPO2 [YGR138C] or TPO4 [A0A109UVY5_9SACH]

1738. spermine transport (r_1263)
   H+ [vacuole] + spermine [cytoplasm] → H+ [cytoplasm] + spermine [vacuole]
   Genes: TPO2 [YGR138C] or TPO4 [A0A109UVY5_9SACH]

1739. spermine transport (reversible) (r_1263_REV)
   H+ [cytoplasm] + spermine [vacuole] → H+ [vacuole] + spermine [cytoplasm]
   Genes: TPO2 [YGR138C] or TPO4 [A0A109UVY5_9SACH]

1740. spermine transport (reversible) (r_1262_REV)
   H+ [extracellular] + spermine [cytoplasm] → H+ [cytoplasm] + spermine [extracellular]
   Genes: TPO2 [YGR138C] or TPO4 [A0A109UVY5_9SACH]

1741. taurine transport (r_1268)
   taurine [cytoplasm] → taurine [extracellular]

1742. taurine transport (reversible) (r_1268_REV)
   taurine [extracellular] → taurine [cytoplasm]

1743. trehalose transporter (r_2079)
   H+ [cytoplasm] + trehalose [cytoplasm] → H+ [extracellular] + trehalose [extracellular]
   Genes: MAL11 [YGR289C]

1744. trehalose transporter (reversible) (r_2079_REV)
   H+ [extracellular] + trehalose [extracellular] → H+ [cytoplasm] + trehalose [cytoplasm]
   Genes: MAL11 [YGR289C]

1745. trehalose vacuolar transport (r_2080)
   trehalose [cytoplasm] → trehalose [vacuole]

1746. trehalose vacuolar transport (reversible) (r_2080_REV)
   trehalose [vacuole] → trehalose [cytoplasm]

1747. inositol-P-ceramide B' (C24) [Golgi] SLIME rxn (r_1449)
   inositol-P-ceramide B' (C24) [Golgi] → 0.910264 inositol-P-ceramide backbone [Golgi] + 0.284483 C18:0 chain [cytoplasm] + 0.368644 C24:0 chain [cytoplasm]

1748. inositol-P-ceramide transport (r_4053)
   inositol-P-ceramide backbone [Golgi] → inositol-P-ceramide backbone [cytoplasm]

1749. inositol-P-ceramide B' (C26) [Golgi] SLIME rxn (r_1450)
   inositol-P-ceramide B' (C26) [Golgi] → 0.938317 inositol-P-ceramide backbone [Golgi] + 0.284483 C18:0 chain [cytoplasm] + 0.396698 C26:0 chain [cytoplasm]

1750. inositol-P-ceramide C (C24) [Golgi] SLIME rxn (r_1451)
   inositol-P-ceramide C (C24) [Golgi] → 0.926263 inositol-P-ceramide backbone [Golgi] + 0.284483 C18:0 chain [cytoplasm] + 0.368644 C24:0 chain [cytoplasm]

1751. inositol-P-ceramide C (C26) [Golgi] SLIME rxn (r_1452)
   inositol-P-ceramide C (C26) [Golgi] → 0.954317 inositol-P-ceramide backbone [Golgi] + 0.284483 C18:0 chain [cytoplasm] + 0.396698 C26:0 chain [cytoplasm]

1752. inositol-P-ceramide A (C24) [Golgi] SLIME rxn (r_1453)
   inositol-P-ceramide A (C24) [Golgi] → 0.894264 inositol-P-ceramide backbone [Golgi] + 0.284483 C18:0 chain [cytoplasm] + 0.368644 C24:0 chain [cytoplasm]

1753. inositol-P-ceramide A (C26) [Golgi] SLIME rxn (r_1454)
   inositol-P-ceramide A (C26) [Golgi] → 0.922318 inositol-P-ceramide backbone [Golgi] + 0.284483 C18:0 chain [cytoplasm] + 0.396698 C26:0 chain [cytoplasm]

1754. inositol-P-ceramide B (C24) [Golgi] SLIME rxn (r_1455)
   inositol-P-ceramide B (C24) [Golgi] → 0.910264 inositol-P-ceramide backbone [Golgi] + 0.284483 C18:0 chain [cytoplasm] + 0.368644 C24:0 chain [cytoplasm]

1755. inositol-P-ceramide B (C26) [Golgi] SLIME rxn (r_1456)
   inositol-P-ceramide B (C26) [Golgi] → 0.938317 inositol-P-ceramide backbone [Golgi] + 0.284483 C18:0 chain [cytoplasm] + 0.396698 C26:0 chain [cytoplasm]

1756. inositol-P-ceramide D (C24) [Golgi] SLIME rxn (r_1457)
   inositol-P-ceramide D (C24) [Golgi] → 0.942262 inositol-P-ceramide backbone [Golgi] + 0.284483 C18:0 chain [cytoplasm] + 0.368644 C24:0 chain [cytoplasm]

1757. inositol-P-ceramide D (C26) [Golgi] SLIME rxn (r_1458)
   inositol-P-ceramide D (C26) [Golgi] → 0.970316 inositol-P-ceramide backbone [Golgi] + 0.284483 C18:0 chain [cytoplasm] + 0.396698 C26:0 chain [cytoplasm]

1758. inositol phosphomannosylinositol phosphoceramide A (C24) [Golgi] SLIME rxn (r_1479)
   inositol phosphomannosylinositol phosphoceramide A (C24) [Golgi] → 1.29853 inositol phosphomannosylinositol phosphoceramide backbone [Golgi] + 0.284483 C18:0 chain [cytoplasm] + 0.368644 C24:0 chain [cytoplasm]

1759. inositol phosphomannosylinositol phosphoceramide transport (r_4052)
   inositol phosphomannosylinositol phosphoceramide backbone [Golgi] → inositol phosphomannosylinositol phosphoceramide backbone [cytoplasm]

1760. inositol phosphomannosylinositol phosphoceramide A (C26) [Golgi] SLIME rxn (r_1480)
   inositol phosphomannosylinositol phosphoceramide A (C26) [Golgi] → 1.32658 inositol phosphomannosylinositol phosphoceramide backbone [Golgi] + 0.284483 C18:0 chain [cytoplasm] + 0.396698 C26:0 chain [cytoplasm]

1761. inositol phosphomannosylinositol phosphoceramide B' (C24) [Golgi] SLIME rxn (r_1481)
   inositol phosphomannosylinositol phosphoceramide B' (C24) [Golgi] → 1.31453 inositol phosphomannosylinositol phosphoceramide backbone [Golgi] + 0.284483 C18:0 chain [cytoplasm] + 0.368644 C24:0 chain [cytoplasm]

1762. inositol phosphomannosylinositol phosphoceramide B' (C26) [Golgi] SLIME rxn (r_1482)
   inositol phosphomannosylinositol phosphoceramide B' (C26) [Golgi] → 1.34258 inositol phosphomannosylinositol phosphoceramide backbone [Golgi] + 0.284483 C18:0 chain [cytoplasm] + 0.396698 C26:0 chain [cytoplasm]

1763. inositol phosphomannosylinositol phosphoceramide B (C24) [Golgi] SLIME rxn (r_1483)
   inositol phosphomannosylinositol phosphoceramide B (C24) [Golgi] → 1.31453 inositol phosphomannosylinositol phosphoceramide backbone [Golgi] + 0.284483 C18:0 chain [cytoplasm] + 0.368644 C24:0 chain [cytoplasm]

1764. inositol phosphomannosylinositol phosphoceramide B (C26) [Golgi] SLIME rxn (r_1484)
   inositol phosphomannosylinositol phosphoceramide B (C26) [Golgi] → 1.34258 inositol phosphomannosylinositol phosphoceramide backbone [Golgi] + 0.284483 C18:0 chain [cytoplasm] + 0.396698 C26:0 chain [cytoplasm]

1765. inositol phosphomannosylinositol phosphoceramide C (C24) [Golgi] SLIME rxn (r_1485)
   inositol phosphomannosylinositol phosphoceramide C (C24) [Golgi] → 1.33053 inositol phosphomannosylinositol phosphoceramide backbone [Golgi] + 0.284483 C18:0 chain [cytoplasm] + 0.368644 C24:0 chain [cytoplasm]

1766. inositol phosphomannosylinositol phosphoceramide C (C26) [Golgi] SLIME rxn (r_1486)
   inositol phosphomannosylinositol phosphoceramide C (C26) [Golgi] → 1.35858 inositol phosphomannosylinositol phosphoceramide backbone [Golgi] + 0.284483 C18:0 chain [cytoplasm] + 0.396698 C26:0 chain [cytoplasm]

1767. inositol phosphomannosylinositol phosphoceramide D (C24) [Golgi] SLIME rxn (r_1487)
   inositol phosphomannosylinositol phosphoceramide D (C24) [Golgi] → 1.34653 inositol phosphomannosylinositol phosphoceramide backbone [Golgi] + 0.284483 C18:0 chain [cytoplasm] + 0.368644 C24:0 chain [cytoplasm]

1768. inositol phosphomannosylinositol phosphoceramide D (C26) [Golgi] SLIME rxn (r_1488)
   inositol phosphomannosylinositol phosphoceramide D (C26) [Golgi] → 1.37458 inositol phosphomannosylinositol phosphoceramide backbone [Golgi] + 0.284483 C18:0 chain [cytoplasm] + 0.396698 C26:0 chain [cytoplasm]

1769. mannosylinositol phosphorylceramide B' (C24) [Golgi] SLIME rxn (r_1509)
   mannosylinositol phosphorylceramide B' (C24) [Golgi] → 1.07241 mannosylinositol phosphorylceramide backbone [Golgi] + 0.284483 C18:0 chain [cytoplasm] + 0.368644 C24:0 chain [cytoplasm]

1770. mannosylinositol phosphorylceramide transport (r_4054)
   mannosylinositol phosphorylceramide backbone [Golgi] → mannosylinositol phosphorylceramide backbone [cytoplasm]

1771. mannosylinositol phosphorylceramide B' (C26) [Golgi] SLIME rxn (r_1510)
   mannosylinositol phosphorylceramide B' (C26) [Golgi] → 1.10046 mannosylinositol phosphorylceramide backbone [Golgi] + 0.284483 C18:0 chain [cytoplasm] + 0.396698 C26:0 chain [cytoplasm]

1772. mannosylinositol phosphorylceramide C (C24) [Golgi] SLIME rxn (r_1511)
   mannosylinositol phosphorylceramide C (C24) [Golgi] → 1.08841 mannosylinositol phosphorylceramide backbone [Golgi] + 0.284483 C18:0 chain [cytoplasm] + 0.368644 C24:0 chain [cytoplasm]

1773. mannosylinositol phosphorylceramide C (C26) [Golgi] SLIME rxn (r_1512)
   mannosylinositol phosphorylceramide C (C26) [Golgi] → 1.11646 mannosylinositol phosphorylceramide backbone [Golgi] + 0.284483 C18:0 chain [cytoplasm] + 0.396698 C26:0 chain [cytoplasm]

1774. mannosylinositol phosphorylceramide A (C24) [Golgi] SLIME rxn (r_1513)
   mannosylinositol phosphorylceramide A (C24) [Golgi] → 1.05641 mannosylinositol phosphorylceramide backbone [Golgi] + 0.284483 C18:0 chain [cytoplasm] + 0.368644 C24:0 chain [cytoplasm]

1775. mannosylinositol phosphorylceramide A (C26) [Golgi] SLIME rxn (r_1514)
   mannosylinositol phosphorylceramide A (C26) [Golgi] → 1.08446 mannosylinositol phosphorylceramide backbone [Golgi] + 0.284483 C18:0 chain [cytoplasm] + 0.396698 C26:0 chain [cytoplasm]

1776. mannosylinositol phosphorylceramide B (C24) [Golgi] SLIME rxn (r_1515)
   mannosylinositol phosphorylceramide B (C24) [Golgi] → 1.07241 mannosylinositol phosphorylceramide backbone [Golgi] + 0.284483 C18:0 chain [cytoplasm] + 0.368644 C24:0 chain [cytoplasm]

1777. mannosylinositol phosphorylceramide B (C26) [Golgi] SLIME rxn (r_1516)
   mannosylinositol phosphorylceramide B (C26) [Golgi] → 1.10046 mannosylinositol phosphorylceramide backbone [Golgi] + 0.284483 C18:0 chain [cytoplasm] + 0.396698 C26:0 chain [cytoplasm]

1778. mannosylinositol phosphorylceramide D (C24) [Golgi] SLIME rxn (r_1517)
   mannosylinositol phosphorylceramide D (C24) [Golgi] → 1.1044 mannosylinositol phosphorylceramide backbone [Golgi] + 0.284483 C18:0 chain [cytoplasm] + 0.368644 C24:0 chain [cytoplasm]

1779. mannosylinositol phosphorylceramide D (C26) [Golgi] SLIME rxn (r_1518)
   mannosylinositol phosphorylceramide D (C26) [Golgi] → 1.13246 mannosylinositol phosphorylceramide backbone [Golgi] + 0.284483 C18:0 chain [cytoplasm] + 0.396698 C26:0 chain [cytoplasm]

1780. 1-phosphatidyl-1D-myo-inositol (1-16:0, 2-16:1) [cytoplasm] SLIME rxn (r_3963)
   1-phosphatidyl-1D-myo-inositol (1-16:0, 2-16:1) → 0.809028 1-phosphatidyl-1D-myo-inositol backbone + 0.256429 C16:0 chain + 0.254413 C16:1 chain  (cytoplasm)

1781. 1-phosphatidyl-1D-myo-inositol (1-16:1, 2-16:1) [cytoplasm] SLIME rxn (r_3964)
   1-phosphatidyl-1D-myo-inositol (1-16:1, 2-16:1) → 0.807012 1-phosphatidyl-1D-myo-inositol backbone + 0.508826 C16:1 chain  (cytoplasm)

1782. 1-phosphatidyl-1D-myo-inositol (1-18:1, 2-16:1) [cytoplasm] SLIME rxn (r_3966)
   1-phosphatidyl-1D-myo-inositol (1-18:1, 2-16:1) → 0.835066 1-phosphatidyl-1D-myo-inositol backbone + 0.254413 C16:1 chain + 0.282467 C18:1 chain  (cytoplasm)

1783. 1-phosphatidyl-1D-myo-inositol (1-16:0, 2-18:1) [cytoplasm] SLIME rxn (r_3967)
   1-phosphatidyl-1D-myo-inositol (1-16:0, 2-18:1) → 0.837082 1-phosphatidyl-1D-myo-inositol backbone + 0.256429 C16:0 chain + 0.282467 C18:1 chain  (cytoplasm)

1784. 1-phosphatidyl-1D-myo-inositol (1-16:1, 2-18:1) [cytoplasm] SLIME rxn (r_3968)
   1-phosphatidyl-1D-myo-inositol (1-16:1, 2-18:1) → 0.835066 1-phosphatidyl-1D-myo-inositol backbone + 0.254413 C16:1 chain + 0.282467 C18:1 chain  (cytoplasm)

1785. 1-phosphatidyl-1D-myo-inositol (1-18:1, 2-18:1) [cytoplasm] SLIME rxn (r_3970)
   1-phosphatidyl-1D-myo-inositol (1-18:1, 2-18:1) → 0.86312 1-phosphatidyl-1D-myo-inositol backbone + 0.564934 C18:1 chain  (cytoplasm)

1786. ergosteryl palmitoleate [endoplasmic reticulum membrane] SLIME rxn (r_3971)
   ergosteryl palmitoleate [endoplasmic reticulum membrane] → 0.633054 ergosterol ester backbone [endoplasmic reticulum membrane] + 0.254413 C16:1 chain [cytoplasm]

1787. ergosterol ester transport, ER membrane-cytoplasm (r_3973)
   ergosterol ester backbone [endoplasmic reticulum membrane] → ergosterol ester backbone [cytoplasm]

1788. ergosterol ester transport, ER membrane-cytoplasm (reversible) (r_3973_REV)
   ergosterol ester backbone [cytoplasm] → ergosterol ester backbone [endoplasmic reticulum membrane]

1789. ergosteryl oleate [endoplasmic reticulum membrane] SLIME rxn (r_3972)
   ergosteryl oleate [endoplasmic reticulum membrane] → 0.661108 ergosterol ester backbone [endoplasmic reticulum membrane] + 0.282467 C18:1 chain [cytoplasm]

1790. palmitate [cytoplasm] SLIME rxn (r_3975)
   palmitate → 0.255421 fatty acid backbone + 0.256429 C16:0 chain  (cytoplasm)

1791. phosphatidylcholine (1-16:0, 2-16:1) [endoplasmic reticulum membrane] SLIME rxn (r_3988)
   phosphatidylcholine (1-16:0, 2-16:1) [endoplasmic reticulum membrane] → 0.732035 phosphatidylcholine backbone [endoplasmic reticulum membrane] + 0.256429 C16:0 chain [cytoplasm] + 0.254413 C16:1 chain [cytoplasm]

1792. phosphatidylcholine transport, ER membrane-cytoplasm (r_3996)
   phosphatidylcholine backbone [endoplasmic reticulum membrane] → phosphatidylcholine backbone [cytoplasm]

1793. phosphatidylcholine transport, ER membrane-cytoplasm (reversible) (r_3996_REV)
   phosphatidylcholine backbone [cytoplasm] → phosphatidylcholine backbone [endoplasmic reticulum membrane]

1794. phosphatidylcholine (1-16:1, 2-16:1) [endoplasmic reticulum membrane] SLIME rxn (r_3989)
   phosphatidylcholine (1-16:1, 2-16:1) [endoplasmic reticulum membrane] → 0.730019 phosphatidylcholine backbone [endoplasmic reticulum membrane] + 0.508826 C16:1 chain [cytoplasm]

1795. phosphatidylcholine (1-18:0, 2-16:1) [endoplasmic reticulum membrane] SLIME rxn (r_3990)
   phosphatidylcholine (1-18:0, 2-16:1) [endoplasmic reticulum membrane] → 0.744089 phosphatidylcholine backbone [endoplasmic reticulum membrane] + 0.254413 C16:1 chain [cytoplasm] + 0.284483 C18:0 chain [cytoplasm]

1796. phosphatidylcholine (1-18:1, 2-16:1) [endoplasmic reticulum membrane] SLIME rxn (r_3991)
   phosphatidylcholine (1-18:1, 2-16:1) [endoplasmic reticulum membrane] → 0.742074 phosphatidylcholine backbone [endoplasmic reticulum membrane] + 0.254413 C16:1 chain [cytoplasm] + 0.282467 C18:1 chain [cytoplasm]

1797. phosphatidylcholine (1-16:0, 2-18:1) [endoplasmic reticulum membrane] SLIME rxn (r_3992)
   phosphatidylcholine (1-16:0, 2-18:1) [endoplasmic reticulum membrane] → 0.760089 phosphatidylcholine backbone [endoplasmic reticulum membrane] + 0.256429 C16:0 chain [cytoplasm] + 0.282467 C18:1 chain [cytoplasm]

1798. phosphatidylcholine (1-16:1, 2-18:1) [endoplasmic reticulum membrane] SLIME rxn (r_3993)
   phosphatidylcholine (1-16:1, 2-18:1) [endoplasmic reticulum membrane] → 0.758073 phosphatidylcholine backbone [endoplasmic reticulum membrane] + 0.254413 C16:1 chain [cytoplasm] + 0.282467 C18:1 chain [cytoplasm]

1799. phosphatidylcholine (1-18:0, 2-18:1) [endoplasmic reticulum membrane] SLIME rxn (r_3994)
   phosphatidylcholine (1-18:0, 2-18:1) [endoplasmic reticulum membrane] → 0.772143 phosphatidylcholine backbone [endoplasmic reticulum membrane] + 0.284483 C18:0 chain [cytoplasm] + 0.282467 C18:1 chain [cytoplasm]

1800. phosphatidylcholine (1-18:1, 2-18:1) [endoplasmic reticulum membrane] SLIME rxn (r_3995)
   phosphatidylcholine (1-18:1, 2-18:1) [endoplasmic reticulum membrane] → 0.770127 phosphatidylcholine backbone [endoplasmic reticulum membrane] + 0.564934 C18:1 chain [cytoplasm]

1801. phosphatidylethanolamine (1-16:0, 2-16:1) [endoplasmic reticulum membrane] SLIME rxn (r_3997)
   phosphatidylethanolamine (1-16:0, 2-16:1) [endoplasmic reticulum membrane] → 0.689954 phosphatidylethanolamine backbone [endoplasmic reticulum membrane] + 0.256429 C16:0 chain [cytoplasm] + 0.254413 C16:1 chain [cytoplasm]

1802. phosphatidylethanolamine transport, ER membrane-cytoplasm (r_4005)
   phosphatidylethanolamine backbone [endoplasmic reticulum membrane] → phosphatidylethanolamine backbone [cytoplasm]

1803. phosphatidylethanolamine transport, ER membrane-cytoplasm (reversible) (r_4005_REV)
   phosphatidylethanolamine backbone [cytoplasm] → phosphatidylethanolamine backbone [endoplasmic reticulum membrane]

1804. phosphatidylethanolamine (1-16:1, 2-16:1) [endoplasmic reticulum membrane] SLIME rxn (r_3998)
   phosphatidylethanolamine (1-16:1, 2-16:1) [endoplasmic reticulum membrane] → 0.687939 phosphatidylethanolamine backbone [endoplasmic reticulum membrane] + 0.508826 C16:1 chain [cytoplasm]

1805. phosphatidylethanolamine (1-18:0, 2-16:1) [endoplasmic reticulum membrane] SLIME rxn (r_3999)
   phosphatidylethanolamine (1-18:0, 2-16:1) [endoplasmic reticulum membrane] → 0.718008 phosphatidylethanolamine backbone [endoplasmic reticulum membrane] + 0.254413 C16:1 chain [cytoplasm] + 0.284483 C18:0 chain [cytoplasm]

1806. phosphatidylethanolamine (1-18:1, 2-16:1) [endoplasmic reticulum membrane] SLIME rxn (r_4000)
   phosphatidylethanolamine (1-18:1, 2-16:1) [endoplasmic reticulum membrane] → 0.715992 phosphatidylethanolamine backbone [endoplasmic reticulum membrane] + 0.254413 C16:1 chain [cytoplasm] + 0.282467 C18:1 chain [cytoplasm]

1807. phosphatidylethanolamine (1-16:0, 2-18:1) [endoplasmic reticulum membrane] SLIME rxn (r_4001)
   phosphatidylethanolamine (1-16:0, 2-18:1) [endoplasmic reticulum membrane] → 0.718008 phosphatidylethanolamine backbone [endoplasmic reticulum membrane] + 0.256429 C16:0 chain [cytoplasm] + 0.282467 C18:1 chain [cytoplasm]

1808. phosphatidylethanolamine (1-16:1, 2-18:1) [endoplasmic reticulum membrane] SLIME rxn (r_4002)
   phosphatidylethanolamine (1-16:1, 2-18:1) [endoplasmic reticulum membrane] → 0.715992 phosphatidylethanolamine backbone [endoplasmic reticulum membrane] + 0.254413 C16:1 chain [cytoplasm] + 0.282467 C18:1 chain [cytoplasm]

1809. phosphatidylethanolamine (1-18:0, 2-18:1) [endoplasmic reticulum membrane] SLIME rxn (r_4003)
   phosphatidylethanolamine (1-18:0, 2-18:1) [endoplasmic reticulum membrane] → 0.746062 phosphatidylethanolamine backbone [endoplasmic reticulum membrane] + 0.284483 C18:0 chain [cytoplasm] + 0.282467 C18:1 chain [cytoplasm]

1810. phosphatidylethanolamine (1-18:1, 2-18:1) [endoplasmic reticulum membrane] SLIME rxn (r_4004)
   phosphatidylethanolamine (1-18:1, 2-18:1) [endoplasmic reticulum membrane] → 0.744046 phosphatidylethanolamine backbone [endoplasmic reticulum membrane] + 0.564934 C18:1 chain [cytoplasm]

1811. triglyceride (1-16:0, 2-16:1, 3-16:0) [endoplasmic reticulum membrane] SLIME rxn (r_4006)
   triglyceride (1-16:0, 2-16:1, 3-16:0) [endoplasmic reticulum membrane] → 0.80532 triglyceride backbone [endoplasmic reticulum membrane] + 0.512858 C16:0 chain [cytoplasm] + 0.254413 C16:1 chain [cytoplasm]

1812. triglyceride transport, ER membrane-cytoplasm (r_4038)
   triglyceride backbone [endoplasmic reticulum membrane] → triglyceride backbone [cytoplasm]

1813. triglyceride transport, ER membrane-cytoplasm (reversible) (r_4038_REV)
   triglyceride backbone [cytoplasm] → triglyceride backbone [endoplasmic reticulum membrane]

1814. triglyceride (1-16:0, 2-18:1, 3-16:0) [endoplasmic reticulum membrane] SLIME rxn (r_4007)
   triglyceride (1-16:0, 2-18:1, 3-16:0) [endoplasmic reticulum membrane] → 0.833373 triglyceride backbone [endoplasmic reticulum membrane] + 0.512858 C16:0 chain [cytoplasm] + 0.282467 C18:1 chain [cytoplasm]

1815. triglyceride (1-16:1, 2-16:1, 3-16:0) [endoplasmic reticulum membrane] SLIME rxn (r_4008)
   triglyceride (1-16:1, 2-16:1, 3-16:0) [endoplasmic reticulum membrane] → 0.803304 triglyceride backbone [endoplasmic reticulum membrane] + 0.256429 C16:0 chain [cytoplasm] + 0.508826 C16:1 chain [cytoplasm]

1816. triglyceride (1-16:1, 2-18:1, 3-16:0) [endoplasmic reticulum membrane] SLIME rxn (r_4009)
   triglyceride (1-16:1, 2-18:1, 3-16:0) [endoplasmic reticulum membrane] → 0.831358 triglyceride backbone [endoplasmic reticulum membrane] + 0.256429 C16:0 chain [cytoplasm] + 0.254413 C16:1 chain [cytoplasm] + 0.282467 C18:1 chain [cytoplasm]

1817. triglyceride (1-18:0, 2-16:1, 3-16:0) [endoplasmic reticulum membrane] SLIME rxn (r_4010)
   triglyceride (1-18:0, 2-16:1, 3-16:0) [endoplasmic reticulum membrane] → 0.833373 triglyceride backbone [endoplasmic reticulum membrane] + 0.256429 C16:0 chain [cytoplasm] + 0.254413 C16:1 chain [cytoplasm] + 0.284483 C18:0 chain [cytoplasm]

1818. triglyceride (1-18:0, 2-18:1, 3-16:0) [endoplasmic reticulum membrane] SLIME rxn (r_4011)
   triglyceride (1-18:0, 2-18:1, 3-16:0) [endoplasmic reticulum membrane] → 0.861427 triglyceride backbone [endoplasmic reticulum membrane] + 0.256429 C16:0 chain [cytoplasm] + 0.284483 C18:0 chain [cytoplasm] + 0.282467 C18:1 chain [cytoplasm]

1819. triglyceride (1-18:1, 2-16:1, 3-16:0) [endoplasmic reticulum membrane] SLIME rxn (r_4012)
   triglyceride (1-18:1, 2-16:1, 3-16:0) [endoplasmic reticulum membrane] → 0.831358 triglyceride backbone [endoplasmic reticulum membrane] + 0.256429 C16:0 chain [cytoplasm] + 0.254413 C16:1 chain [cytoplasm] + 0.282467 C18:1 chain [cytoplasm]

1820. triglyceride (1-18:1, 2-18:1, 3-16:0) [endoplasmic reticulum membrane] SLIME rxn (r_4013)
   triglyceride (1-18:1, 2-18:1, 3-16:0) [endoplasmic reticulum membrane] → 0.859411 triglyceride backbone [endoplasmic reticulum membrane] + 0.256429 C16:0 chain [cytoplasm] + 0.564934 C18:1 chain [cytoplasm]

1821. triglyceride (1-16:0, 2-16:1, 3-16:1) [endoplasmic reticulum membrane] SLIME rxn (r_4014)
   triglyceride (1-16:0, 2-16:1, 3-16:1) [endoplasmic reticulum membrane] → 0.803304 triglyceride backbone [endoplasmic reticulum membrane] + 0.256429 C16:0 chain [cytoplasm] + 0.508826 C16:1 chain [cytoplasm]

1822. triglyceride (1-16:0, 2-18:1, 3-16:1) [endoplasmic reticulum membrane] SLIME rxn (r_4015)
   triglyceride (1-16:0, 2-18:1, 3-16:1) [endoplasmic reticulum membrane] → 0.831358 triglyceride backbone [endoplasmic reticulum membrane] + 0.256429 C16:0 chain [cytoplasm] + 0.254413 C16:1 chain [cytoplasm] + 0.282467 C18:1 chain [cytoplasm]

1823. triglyceride (1-16:1, 2-16:1, 3-16:1) [endoplasmic reticulum membrane] SLIME rxn (r_4016)
   triglyceride (1-16:1, 2-16:1, 3-16:1) [endoplasmic reticulum membrane] → 0.801288 triglyceride backbone [endoplasmic reticulum membrane] + 0.763239 C16:1 chain [cytoplasm]

1824. triglyceride (1-16:1, 2-18:1, 3-16:1) [endoplasmic reticulum membrane] SLIME rxn (r_4017)
   triglyceride (1-16:1, 2-18:1, 3-16:1) [endoplasmic reticulum membrane] → 0.829342 triglyceride backbone [endoplasmic reticulum membrane] + 0.508826 C16:1 chain [cytoplasm] + 0.282467 C18:1 chain [cytoplasm]

1825. triglyceride (1-18:0, 2-16:1, 3-16:1) [endoplasmic reticulum membrane] SLIME rxn (r_4018)
   triglyceride (1-18:0, 2-16:1, 3-16:1) [endoplasmic reticulum membrane] → 0.831358 triglyceride backbone [endoplasmic reticulum membrane] + 0.508826 C16:1 chain [cytoplasm] + 0.284483 C18:0 chain [cytoplasm]

1826. triglyceride (1-18:0, 2-18:1, 3-16:1) [endoplasmic reticulum membrane] SLIME rxn (r_4019)
   triglyceride (1-18:0, 2-18:1, 3-16:1) [endoplasmic reticulum membrane] → 0.859411 triglyceride backbone [endoplasmic reticulum membrane] + 0.254413 C16:1 chain [cytoplasm] + 0.284483 C18:0 chain [cytoplasm] + 0.282467 C18:1 chain [cytoplasm]

1827. triglyceride (1-18:1, 2-16:1, 3-16:1) [endoplasmic reticulum membrane] SLIME rxn (r_4020)
   triglyceride (1-18:1, 2-16:1, 3-16:1) [endoplasmic reticulum membrane] → 0.829342 triglyceride backbone [endoplasmic reticulum membrane] + 0.508826 C16:1 chain [cytoplasm] + 0.282467 C18:1 chain [cytoplasm]

1828. triglyceride (1-18:1, 2-18:1, 3-16:1) [endoplasmic reticulum membrane] SLIME rxn (r_4021)
   triglyceride (1-18:1, 2-18:1, 3-16:1) [endoplasmic reticulum membrane] → 0.857395 triglyceride backbone [endoplasmic reticulum membrane] + 0.254413 C16:1 chain [cytoplasm] + 0.564934 C18:1 chain [cytoplasm]

1829. triglyceride (1-16:0, 2-16:1, 3-18:0) [endoplasmic reticulum membrane] SLIME rxn (r_4022)
   triglyceride (1-16:0, 2-16:1, 3-18:0) [endoplasmic reticulum membrane] → 0.833373 triglyceride backbone [endoplasmic reticulum membrane] + 0.256429 C16:0 chain [cytoplasm] + 0.254413 C16:1 chain [cytoplasm] + 0.284483 C18:0 chain [cytoplasm]

1830. triglyceride (1-16:0, 2-18:1, 3-18:0) [endoplasmic reticulum membrane] SLIME rxn (r_4023)
   triglyceride (1-16:0, 2-18:1, 3-18:0) [endoplasmic reticulum membrane] → 0.861427 triglyceride backbone [endoplasmic reticulum membrane] + 0.256429 C16:0 chain [cytoplasm] + 0.284483 C18:0 chain [cytoplasm] + 0.282467 C18:1 chain [cytoplasm]

1831. triglyceride (1-16:1, 2-16:1, 3-18:0) [endoplasmic reticulum membrane] SLIME rxn (r_4024)
   triglyceride (1-16:1, 2-16:1, 3-18:0) [endoplasmic reticulum membrane] → 0.831358 triglyceride backbone [endoplasmic reticulum membrane] + 0.508826 C16:1 chain [cytoplasm] + 0.284483 C18:0 chain [cytoplasm]

1832. triglyceride (1-16:1, 2-18:1, 3-18:0) [endoplasmic reticulum membrane] SLIME rxn (r_4025)
   triglyceride (1-16:1, 2-18:1, 3-18:0) [endoplasmic reticulum membrane] → 0.859411 triglyceride backbone [endoplasmic reticulum membrane] + 0.254413 C16:1 chain [cytoplasm] + 0.284483 C18:0 chain [cytoplasm] + 0.282467 C18:1 chain [cytoplasm]

1833. triglyceride (1-18:0, 2-16:1, 3-18:0) [endoplasmic reticulum membrane] SLIME rxn (r_4026)
   triglyceride (1-18:0, 2-16:1, 3-18:0) [endoplasmic reticulum membrane] → 0.861427 triglyceride backbone [endoplasmic reticulum membrane] + 0.254413 C16:1 chain [cytoplasm] + 0.568965 C18:0 chain [cytoplasm]

1834. triglyceride (1-18:0, 2-18:1, 3-18:0) [endoplasmic reticulum membrane] SLIME rxn (r_4027)
   triglyceride (1-18:0, 2-18:1, 3-18:0) [endoplasmic reticulum membrane] → 0.889481 triglyceride backbone [endoplasmic reticulum membrane] + 0.568965 C18:0 chain [cytoplasm] + 0.282467 C18:1 chain [cytoplasm]

1835. triglyceride (1-18:1, 2-16:1, 3-18:0) [endoplasmic reticulum membrane] SLIME rxn (r_4028)
   triglyceride (1-18:1, 2-16:1, 3-18:0) [endoplasmic reticulum membrane] → 0.859411 triglyceride backbone [endoplasmic reticulum membrane] + 0.254413 C16:1 chain [cytoplasm] + 0.284483 C18:0 chain [cytoplasm] + 0.282467 C18:1 chain [cytoplasm]

1836. triglyceride (1-18:1, 2-18:1, 3-18:0) [endoplasmic reticulum membrane] SLIME rxn (r_4029)
   triglyceride (1-18:1, 2-18:1, 3-18:0) [endoplasmic reticulum membrane] → 0.887465 triglyceride backbone [endoplasmic reticulum membrane] + 0.284483 C18:0 chain [cytoplasm] + 0.564934 C18:1 chain [cytoplasm]

1837. triglyceride (1-16:0, 2-16:1, 3-18:1) [endoplasmic reticulum membrane] SLIME rxn (r_4030)
   triglyceride (1-16:0, 2-16:1, 3-18:1) [endoplasmic reticulum membrane] → 0.831358 triglyceride backbone [endoplasmic reticulum membrane] + 0.256429 C16:0 chain [cytoplasm] + 0.254413 C16:1 chain [cytoplasm] + 0.282467 C18:1 chain [cytoplasm]

1838. triglyceride (1-16:0, 2-18:1, 3-18:1) [endoplasmic reticulum membrane] SLIME rxn (r_4031)
   triglyceride (1-16:0, 2-18:1, 3-18:1) [endoplasmic reticulum membrane] → 0.859411 triglyceride backbone [endoplasmic reticulum membrane] + 0.256429 C16:0 chain [cytoplasm] + 0.564934 C18:1 chain [cytoplasm]

1839. triglyceride (1-16:1, 2-16:1, 3-18:1) [endoplasmic reticulum membrane] SLIME rxn (r_4032)
   triglyceride (1-16:1, 2-16:1, 3-18:1) [endoplasmic reticulum membrane] → 0.829342 triglyceride backbone [endoplasmic reticulum membrane] + 0.508826 C16:1 chain [cytoplasm] + 0.282467 C18:1 chain [cytoplasm]

1840. triglyceride (1-16:1, 2-18:1, 3-18:1) [endoplasmic reticulum membrane] SLIME rxn (r_4033)
   triglyceride (1-16:1, 2-18:1, 3-18:1) [endoplasmic reticulum membrane] → 0.857395 triglyceride backbone [endoplasmic reticulum membrane] + 0.254413 C16:1 chain [cytoplasm] + 0.564934 C18:1 chain [cytoplasm]

1841. triglyceride (1-18:0, 2-16:1, 3-18:1) [endoplasmic reticulum membrane] SLIME rxn (r_4034)
   triglyceride (1-18:0, 2-16:1, 3-18:1) [endoplasmic reticulum membrane] → 0.859411 triglyceride backbone [endoplasmic reticulum membrane] + 0.254413 C16:1 chain [cytoplasm] + 0.284483 C18:0 chain [cytoplasm] + 0.282467 C18:1 chain [cytoplasm]

1842. triglyceride (1-18:0, 2-18:1, 3-18:1) [endoplasmic reticulum membrane] SLIME rxn (r_4035)
   triglyceride (1-18:0, 2-18:1, 3-18:1) [endoplasmic reticulum membrane] → 0.887465 triglyceride backbone [endoplasmic reticulum membrane] + 0.284483 C18:0 chain [cytoplasm] + 0.564934 C18:1 chain [cytoplasm]

1843. triglyceride (1-18:1, 2-16:1, 3-18:1) [endoplasmic reticulum membrane] SLIME rxn (r_4036)
   triglyceride (1-18:1, 2-16:1, 3-18:1) [endoplasmic reticulum membrane] → 0.857395 triglyceride backbone [endoplasmic reticulum membrane] + 0.254413 C16:1 chain [cytoplasm] + 0.564934 C18:1 chain [cytoplasm]

1844. triglyceride (1-18:1, 2-18:1, 3-18:1) [endoplasmic reticulum membrane] SLIME rxn (r_4037)
   triglyceride (1-18:1, 2-18:1, 3-18:1) [endoplasmic reticulum membrane] → 0.885449 triglyceride backbone [endoplasmic reticulum membrane] + 0.8474 C18:1 chain [cytoplasm]

1845. (1->3)-beta-D-glucan transport (r_1543)
   (1->3)-beta-D-glucan [cell envelope] → (1->3)-beta-D-glucan [cytoplasm]

1846. (1->3)-beta-D-glucan transport (reversible) (r_1543_REV)
   (1->3)-beta-D-glucan [cytoplasm] → (1->3)-beta-D-glucan [cell envelope]

1847. 2-dehydro-3-deoxy-D-arabino-heptonate7-phohsphate transport (r_1567)
   7-phospho-2-dehydro-3-deoxy-D-arabino-heptonic acid [cytoplasm] → 7-phospho-2-dehydro-3-deoxy-D-arabino-heptonic acid [mitochondrion]

1848. 2-dehydro-3-deoxy-D-arabino-heptonate7-phohsphate transport (reversible) (r_1567_REV)
   7-phospho-2-dehydro-3-deoxy-D-arabino-heptonic acid [mitochondrion] → 7-phospho-2-dehydro-3-deoxy-D-arabino-heptonic acid [cytoplasm]

1849. 2-dehydropantoate transport (r_1568)
   2-dehydropantoate [cytoplasm] → 2-dehydropantoate [mitochondrion]

1850. 2-dehydropantoate transport (reversible) (r_1568_REV)
   2-dehydropantoate [mitochondrion] → 2-dehydropantoate [cytoplasm]

1851. 2-isopropylmalate transport (r_1573)
   2-isopropylmalate [cytoplasm] → 2-isopropylmalate [extracellular]

1852. 2-isopropylmalate transport (reversible) (r_1573_REV)
   2-isopropylmalate [extracellular] → 2-isopropylmalate [cytoplasm]

1853. 2-isopropylmalate transport (r_1574)
   2-isopropylmalate [cytoplasm] → 2-isopropylmalate [mitochondrion]
   Genes: OAC1 [A0A125RDY0_9SACH]

1854. 2-isopropylmalate transport (reversible) (r_1574_REV)
   2-isopropylmalate [mitochondrion] → 2-isopropylmalate [cytoplasm]
   Genes: OAC1 [A0A125RDY0_9SACH]

1855. 2-methyl-1-butanol transport (r_1575)
   2-methylbutanol [cytoplasm] → 2-methylbutanol [extracellular]

1856. 2-methyl-1-butanol transport (reversible) (r_1575_REV)
   2-methylbutanol [extracellular] → 2-methylbutanol [cytoplasm]

1857. 2-methyl-1-butanol transport (r_1576)
   2-methylbutanol [cytoplasm] → 2-methylbutanol [mitochondrion]

1858. 2-methyl-1-butanol transport (reversible) (r_1576_REV)
   2-methylbutanol [mitochondrion] → 2-methylbutanol [cytoplasm]